# Hepatocellular carcinoma - Mus caroli (Ryukyu mouse)
KEGG pathway mcal05225
Organism: Mus caroli (Ryukyu mouse) (Eukaryotes > Animals > Mammals > Rodents)
Projected from a reference pathway through KEGG orthologs, so not all of it need apply to this organism.
Class: Human Diseases > Cancer: specific types

Hepatocellular carcinoma (HCC) is a major type of primary liver cancer and one of the rare human neoplasms etiologically linked to viral factors. It has been shown that, after HBV/HCV infection and alcohol or aflatoxin B1 exposure, genetic and epigenetic changes occur. The recurrent mutated genes were found to be highly enriched in multiple key driver signaling processes, including telomere maintenance, TP53, cell cycle regulation, the Wnt/beta-catenin pathway (CTNNB1 and AXIN1), the phosphatidylinositol-3 kinase (PI3K)/AKT/mammalian target of rapamycin (mTOR) pathway. Recent studies using whole-exome sequencing have revealed recurrent mutations in new driver genes involved in the chromatin remodelling (ARID1A and ARID2) and the oxidative stress (NFE2L2) pathways.

Interactions and regulation (reference wiring, genes placed by orthology):
Key: -> activation, -| inhibition, => induced expression, =| repressed expression, --- binding, -+- dissociation, ..> indirect effect, -/- lost interaction, ... state change.
Tgfa -> Egfr
Egfr -> Shc1 group (Shc1, Shc2, Shc3, Shc4); Pik3ca group (Pik3ca, Pik3cd, Pik3cb, Pik3r1, Pik3r2, Pik3r3)
Egfr -> Plcg1/Plcg2 (indirect effect)
Shc1 group -> Grb2
Grb2 -> Sos2/Sos1
Sos2/Sos1 -> Hras/Kras/Nras
Hras/Kras/Nras -> Araf/Braf/Raf1
Araf/Braf/Raf1 -> Map2k1/Map2k2 (phosphorylation)
Map2k1/Map2k2 -> Mapk3/Mapk1 (phosphorylation)
Plcg1/Plcg2 -> D-myo-Inositol 1,4,5-trisphosphate; Diacylglycerol
Diacylglycerol -> Prkca/Prkcb/Prkcg
Prkca/Prkcb/Prkcg -> Elk1
Pik3ca group -> Phosphatidylinositol-3,4,5-trisphosphate
Phosphatidylinositol-3,4,5-trisphosphate -> Akt2/Akt3/Akt1
Akt2/Akt3/Akt1 -> Mtor (indirect effect)
Akt2/Akt3/Akt1 -| Bad
Bad -| Bcl2l1
Mtor -> Rps6kb2/Rps6kb1
Calcium cation -> Prkca/Prkcb/Prkcg
Rb1 -/- E2f1/E2f2/E2f3
Igf2 -> Igf1r
Igf1r -> Shc1 group; Pik3ca group
Tert -> DNA
Pten -/- Phosphatidylinositol-3,4,5-trisphosphate
Tp53 -/- Cdkn1a; Gadd45b/Gadd45a/Gadd45g; Bax; Bak1; Ddb2; Polk
110293174 [CDKN2A] -/- the complex of Cdk4/Cdk6 + Ccnd1
the complex of Cdk4/Cdk6 + Ccnd1 phosphorylates Rb1
Rb1 -+- E2f1/E2f2/E2f3
Tgfb1/Tgfb2/Tgfb3 -> the complex of Tgfbr1 + Tgfbr2
the complex of Tgfbr1 + Tgfbr2 -/- Smad2/Smad3
Smad2/Smad3 --- Smad4
Wnt1 group (Wnt1, Wnt2, Wnt2b, Wnt3a, Wnt3, Wnt4, Wnt5b, Wnt5a, Wnt6, Wnt7b, Wnt7a, Wnt8b, Wnt8a, Wnt9a, Wnt9b, Wnt10b, Wnt10a, Wnt11, Wnt16) -> the complex of Lrp5/Lrp6 + Fzd7 group (Fzd7, Fzd1, Fzd2, Fzd3, Fzd4, Fzd5, Fzd8, Fzd6, Fzd9, Fzd10)
Fzd7 group -> Dvl1/Dvl2/Dvl3
Dvl1/Dvl2/Dvl3 --- Frat1/Frat2/110299413 [FRAT1]
Dvl1/Dvl2/Dvl3 -| Gsk3b
Superoxide -| Keap1
Keap1 -| Nfe2l2
Acrolein -| Keap1
Hydroperoxyl radical -| Keap1
4-Hydroxynonenal -| Keap1
the complex of Axin1/Axin2 + Apc/Apc2 + Gsk3b -| the complex of Csnk1a1 + Ctnnb1 (phosphorylation)
Hydrogen peroxide -| Keap1
Nitric oxide -| Keap1
Ctnnb1 -> Tcf7 group (Tcf7, Tcf7l1, Tcf7l2, Lef1)
Tcf7 group => Myc; Ccnd1
Hydroxyl radical -| Keap1
Nfe2l2 => Hmox1; Nqo1; Mgst1 group (Mgst1, Gsto1, Gstm3, Gstm4, Mgst2, Mgst3, Gstt2b, 110285529 [GST], 110291409 [GST], 110291410 [GST], 110291412 [GST], 110291414 [GST], 110291415 [GST], 110291416 [GST], 110302042 [GST], 110284504 [GST], 110302372 [GST], 110301652 [GST], 110301653 [GST], 110301654 [GST], 110303140 [GST], 110303153 [GST], 110303154 [GST], 110288966 [GST], 110285868 [GSTP]); Txnrd2/Txnrd3/Txnrd1
Hgf -> Met
Met -> Grb2; Gab1
Gab1 -> Pik3ca group
Akt2/Akt3/Akt1 -| Bad (phosphorylation)
the complex of Arid1a/Arid1b + Actg1/Actb + Phf10/Dpf1/Dpf3 + Actl6a/Actl6b + Smarcd1/Smarcd2/Smarcd3 + Smarce1 --- the complex of Smarcb1 + Smarcc2/Smarcc1 + Smarca2/Smarca4
the complex of Smarcb1 + Smarcc2/Smarcc1 + Smarca2/Smarca4 --- the complex of Arid2 + Pbrm1 + Smarce1 + Brd7 + Actg1/Actb + Actl6a/Actl6b + Smarcd1/Smarcd2/Smarcd3 + Phf10/Dpf1/Dpf3

Genes:
Tgfa (110295684): protransforming growth factor alpha [K08774]
Egfr (110304228): epidermal growth factor receptor isoform X1 [K04361; EC 2.7.10.1]
Igf2 (110298427): insulin-like growth factor II isoform X1 [K13769]
Igf1r (110297825): insulin-like growth factor 1 receptor isoform X2 [K05087; EC 2.7.10.1]
Plcg1 (110290454): 1-phosphatidylinositol 4,5-bisphosphate phosphodiesterase gamma-1 [K01116; EC 3.1.4.11]
Plcg2 (110300336): 1-phosphatidylinositol 4,5-bisphosphate phosphodiesterase gamma-2 isoform X1 [K05859; EC 3.1.4.11]
Prkca (110304357): protein kinase C alpha type [K02677; EC 2.7.11.13]
Prkcb (110297826): protein kinase C beta type isoform X1 [K19662; EC 2.7.11.13]
Prkcg (110297763): protein kinase C gamma type [K19663; EC 2.7.11.13]
Elk1 (110286681): ETS domain-containing protein Elk-1 [K04375]
Shc1 (110290710): SHC-transforming protein 1 isoform X1 [K06279]
Shc2 (110303444): SHC-transforming protein 2 [K17447]
Shc3 (110308134): SHC-transforming protein 3 [K17448]
Shc4 (110289726): SHC-transforming protein 4 [K17449]
Grb2 (110304772): growth factor receptor-bound protein 2 isoform X1 [K04364]
Sos2 (110306968): son of sevenless homolog 2 isoform X1 [K03099]
Sos1 (110312423): son of sevenless homolog 1 [K03099]
Hras (110297313): GTPase HRas isoform X2 [K02833]
Kras (110296194): GTPase KRas isoform X1 [K07827]
Nras (110290873): GTPase NRas [K07828]
Araf (110287540): serine/threonine-protein kinase A-Raf isoform X1 [K08845; EC 2.7.11.1]
Braf (110295945): serine/threonine-protein kinase B-raf isoform X5 [K04365; EC 2.7.11.1]
Raf1 (110296919): RAF proto-oncogene serine/threonine-protein kinase isoform X1 [K04366; EC 2.7.11.1]
Map2k1 (110301502): dual specificity mitogen-activated protein kinase kinase 1 [K04368; EC 2.7.12.2]
Map2k2 (110303196): dual specificity mitogen-activated protein kinase kinase 2 isoform X1 [K04369; EC 2.7.12.2]
Mapk3 (110297836): mitogen-activated protein kinase 3 [K04371; EC 2.7.11.24]
Mapk1 (110311382): mitogen-activated protein kinase 1 [K04371; EC 2.7.11.24]
Pik3ca (110290798): phosphatidylinositol 4,5-bisphosphate 3-kinase catalytic subunit alpha isoform [K00922; EC 2.7.1.153]
Pik3cd (110292183): phosphatidylinositol 4,5-bisphosphate 3-kinase catalytic subunit delta isoform isoform X1 [K00922; EC 2.7.1.153]
Pik3cb (110301355): phosphatidylinositol 4,5-bisphosphate 3-kinase catalytic subunit beta isoform [K00922; EC 2.7.1.153]
Pik3r1 (110308009): phosphatidylinositol 3-kinase regulatory subunit alpha isoform X1 [K02649]
Pik3r2 (110299855): phosphatidylinositol 3-kinase regulatory subunit beta isoform X1 [K02649]
Pik3r3 (110292624): phosphatidylinositol 3-kinase regulatory subunit gamma [K02649]
Pten (110285202): phosphatidylinositol 3,4,5-trisphosphate 3-phosphatase and dual-specificity protein phosphatase PTEN [K01110; EC 3.1.3.16, 3.1.3.48, 3.1.3.67]
Akt2 (110297609): RAC-beta serine/threonine-protein kinase [K04456; EC 2.7.11.1]
Akt3 (110294471): RAC-gamma serine/threonine-protein kinase isoform X1 [K04456; EC 2.7.11.1]
Akt1 (110307022): RAC-alpha serine/threonine-protein kinase isoform X1 [K04456; EC 2.7.11.1]
Mtor (110292680): serine/threonine-protein kinase mTOR [K07203; EC 2.7.11.1]
Rps6kb2 (110285417): ribosomal protein S6 kinase beta-2 isoform X1 [K04688; EC 2.7.11.1]
Rps6kb1 (110304919): ribosomal protein S6 kinase beta-1 isoform X1 [K04688; EC 2.7.11.1]
Bad (110285481): bcl2-associated agonist of cell death isoform X1 [K02158]
Bcl2l1 (110288823): bcl-2-like protein 1 [K04570]
Myc (110310583): myc proto-oncogene protein [K04377]
Rb1 (110309179): retinoblastoma-associated protein [K06618]
E2f1 (110289983): transcription factor E2F1 [K17454]
E2f2 (110293508): transcription factor E2F2 isoform X1 [K09389]
E2f3 (110308034): transcription factor E2F3 isoform X1 [K06620]
Tert (110307847): telomerase reverse transcriptase isoform X2 [K11126; EC 2.7.7.49]
Tp53 (110305297): cellular tumor antigen p53 isoform X1 [K04451]
Cdkn1a (110283679): cyclin-dependent kinase inhibitor 1 [K06625]
Gadd45b (110303739): growth arrest and DNA damage-inducible protein GADD45 beta [K04402]
Gadd45a (110296344): growth arrest and DNA damage-inducible protein GADD45 alpha [K04402]
Gadd45g (110308191): growth arrest and DNA damage-inducible protein GADD45 gamma [K04402]
Bax (110297919): apoptosis regulator BAX isoform X1 [K02159]
Bak1 (110283660): bcl-2 homologous antagonist/killer [K14021]
Ddb2 (110290093): DNA damage-binding protein 2 isoform X1 [K10140]
Polk (110308520): DNA polymerase kappa isoform X1 [K03511; EC 2.7.7.7]
110293174: cyclin-dependent kinase inhibitor 2A [K06621]
Cdk4 (110303132): cyclin-dependent kinase 4 isoform X1 [K02089; EC 2.7.11.22]
Cdk6 (110294345): cyclin-dependent kinase 6 [K02091; EC 2.7.11.22]
Ccnd1 (110298189): G1/S-specific cyclin-D1 isoform X1 [K04503]
Tgfb1 (110298438): transforming growth factor beta-1 proprotein [K13375]
Tgfb2 (110292955): transforming growth factor beta-2 proprotein isoform X1 [K13376]
Tgfb3 (110306834): transforming growth factor beta-3 proprotein [K13377]
Tgfbr1 (110292408): TGF-beta receptor type-1 isoform X1 [K04674; EC 2.7.11.30]
Tgfbr2 (110301725): TGF-beta receptor type-2 isoform X1 [K04388; EC 2.7.11.30]
Smad2 (110284497): mothers against decapentaplegic homolog 2 isoform X1 [K04500]
Smad3 (110301346): mothers against decapentaplegic homolog 3 [K23605]
Smad4 (110284933): mothers against decapentaplegic homolog 4 isoform X1 [K04501]
Wnt1 (110310964): proto-oncogene Wnt-1 [K03209]
Wnt2 (110296313): protein Wnt-2 [K00182]
Wnt2b (110291476): protein Wnt-2b [K00182]
Wnt3a (110305853): protein Wnt-3a [K00312]
Wnt3 (110304911): proto-oncogene Wnt-3 [K00312]
Wnt4 (110293218): protein Wnt-4 isoform X1 [K00408]
Wnt5b (110295760): protein Wnt-5b [K00444]
Wnt5a (110309360): protein Wnt-5a isoform X1 [K00444]
Wnt6 (110299810): protein Wnt-6 [K00445]
Wnt7b (110310689): protein Wnt-7b isoform X1 [K00572]
Wnt7a (110296669): protein Wnt-7a isoform X1 [K00572]
Wnt8b (110285759): protein Wnt-8b [K00714]
Wnt8a (110285093): protein Wnt-8a [K00714]
Wnt9a (110306039): protein Wnt-9a [K01064]
Wnt9b (110305968): protein Wnt-9b [K01064]
Wnt10b (110310912): protein Wnt-10b isoform X1 [K01357]
Wnt10a (110300434): protein Wnt-10a [K01357]
Wnt11 (110298907): protein Wnt-11 isoform X1 [K01384]
Wnt16 (110296883): protein Wnt-16 [K01558]
Fzd7 (110301431): frizzled-7 [K02432]
Fzd1 (110294363): frizzled-1 [K02432]
Fzd2 (110305336): frizzled-2 [K02235]
Fzd3 (110309352): frizzled-3 [K02329]
Fzd4 (110298417): frizzled-4 [K02354]
Fzd5 (110294401): frizzled-5 [K02375]
Fzd8 (110284745): frizzled-8 [K02375]
Fzd6 (110310580): frizzled-6 [K02376]
Fzd9 (110295350): frizzled-9 [K02842]
Fzd10 (110295197): frizzled-10 [K02842]
Lrp5 (110286073): low-density lipoprotein receptor-related protein 5 [K03068]
Lrp6 (110297114): low-density lipoprotein receptor-related protein 6 [K03068]
Dvl1 (110292264): segment polarity protein dishevelled homolog DVL-1 isoform X1 [K02353]
Dvl2 (110304161): segment polarity protein dishevelled homolog DVL-2 [K02353]
Dvl3 (110311604): segment polarity protein dishevelled homolog DVL-3 [K02353]
110299413: proto-oncogene FRAT1-like [K03069]
Frat1 (110285589): proto-oncogene FRAT1 [K03069]
Frat2 (110285818): GSK-3-binding protein FRAT2 [K03096]
Gsk3b (110311365): glycogen synthase kinase-3 beta isoform X2 [K03083; EC 2.7.11.26]
Axin1 (110284040): axin-1 isoform X1 [K02157]
Axin2 (110304669): axin-2 [K04385]
Apc (110284455): adenomatous polyposis coli protein isoform X4 [K02085]
Apc2 (110303367): adenomatous polyposis coli protein 2 isoform X2 [K02085]
Ctnnb1 (110301052): catenin beta-1 [K02105]
Csnk1a1 (110284498): casein kinase I isoform X1 [K08957; EC 2.7.11.1]
Tcf7 (110304948): transcription factor 7 isoform X2 [K02620]
Tcf7l1 (110296038): transcription factor 7-like 1 isoform X2 [K04490]
Tcf7l2 (110285273): transcription factor 7-like 2 isoform X5 [K04491]
Lef1 (110290892): lymphoid enhancer-binding factor 1 isoform X1 [K04492]
Keap1 (110301406): kelch-like ECH-associated protein 1 [K10456]
Nfe2l2 (110289412): nuclear factor erythroid 2-related factor 2 isoform X1 [K05638]
Hmox1 (110300233): heme oxygenase 1 [K00510; EC 1.14.14.18]
Nqo1 (110300906): NAD(P)H dehydrogenase [quinone] 1 [K00355; EC 1.6.5.2]
Mgst1 (110296158): microsomal glutathione S-transferase 1 isoform X1 [K00799; EC 2.5.1.18]
Gsto1 (110285527): glutathione S-transferase omega-1 [K00799; EC 2.5.1.18]
110285529: glutathione S-transferase [K00799; EC 2.5.1.18]
Gstm3 (110290673): glutathione S-transferase Mu 3 [K00799; EC 2.5.1.18]
110291409: glutathione S-transferase [K00799; EC 2.5.1.18]
110291410: glutathione S-transferase [K00799; EC 2.5.1.18]
110291412: glutathione S-transferase [K00799; EC 2.5.1.18]
110291414: glutathione S-transferase [K00799; EC 2.5.1.18]
110291415: glutathione S-transferase [K00799; EC 2.5.1.18]
110291416: glutathione S-transferase [K00799; EC 2.5.1.18]
Gstm4 (110291417): glutathione S-transferase [K00799; EC 2.5.1.18]
110302042: glutathione S-transferase [K00799; EC 2.5.1.18]
110284504: glutathione S-transferase [K00799; EC 2.5.1.18]
110302372: glutathione S-transferase [K00799; EC 2.5.1.18]
Mgst2 (110291754): microsomal glutathione S-transferase 2 [K00799; EC 2.5.1.18]
110301652: glutathione S-transferase [K00799; EC 2.5.1.18]
110301653: glutathione S-transferase [K00799; EC 2.5.1.18]
110301654: glutathione S-transferase [K00799; EC 2.5.1.18]
Mgst3 (110294358): microsomal glutathione S-transferase 3 [K00799; EC 2.5.1.18]
110303140: glutathione S-transferase [K00799; EC 2.5.1.18]
Gstt2b (110303152): glutathione S-transferase [K00799; EC 2.5.1.18]
110303153: glutathione S-transferase [K00799; EC 2.5.1.18]
110303154: glutathione S-transferase [K00799; EC 2.5.1.18]
110288966: glutathione S-transferase [K00799; EC 2.5.1.18]
110285868: glutathione S-transferase P [K23790; EC 2.5.1.18]
Txnrd2 (110311240): thioredoxin reductase 2, mitochondrial [K22182; EC 1.8.1.9]
Txnrd3 (110296407): thioredoxin reductase 3 [K22182; EC 1.8.1.9]
Txnrd1 (110303865): thioredoxin reductase 1, cytoplasmic isoform X3 [K22182; EC 1.8.1.9]
Hgf (110294216): hepatocyte growth factor isoform X1 [K05460]
Met (110295947): hepatocyte growth factor receptor isoform X2 [K05099; EC 2.7.10.1]
Gab1 (110300068): GRB2-associated-binding protein 1 isoform X4 [K09593]
Actg1 (110304283): actin, cytoplasmic 2 [K05692]
Actb (110295381): actin, cytoplasmic 1 [K05692]
Actl6a (110290799): actin-like protein 6A isoform X1 [K11340]
Actl6b (110294721): actin-like protein 6B isoform X1 [K11652]
Smarcd1 (110310627): SWI/SNF-related matrix-associated actin-dependent regulator of chromatin subfamily D member 1 [K11650]
Smarcd2 (110305365): SWI/SNF-related matrix-associated actin-dependent regulator of chromatin subfamily D member 2 [K11650]
Smarcd3 (110295507): SWI/SNF-related matrix-associated actin-dependent regulator of chromatin subfamily D member 3 isoform X1 [K11650]
Phf10 (110312639): PHD finger protein 10 isoform X1 [K22197]
Dpf1 (110299172): zinc finger protein neuro-d4 isoform X1 [K22198]
Dpf3 (110306735): zinc finger protein DPF3 isoform X1 [K22198]
Arid1a (110292112): AT-rich interactive domain-containing protein 1A isoform X2 [K11653]
Arid1b (110312433): AT-rich interactive domain-containing protein 1B isoform X2 [K11653]
Smarce1 (110304842): SWI/SNF-related matrix-associated actin-dependent regulator of chromatin subfamily E member 1 [K11651]
Smarcb1 (110303003): SWI/SNF-related matrix-associated actin-dependent regulator of chromatin subfamily B member 1 isoform X1 [K11648]
Smarcc2 (110304000): SWI/SNF complex subunit SMARCC2 isoform X1 [K11649]
Smarcc1 (110301031): SWI/SNF complex subunit SMARCC1 [K11649]
Smarca2 (110285425): probable global transcription activator SNF2L2 isoform X1 [K11647; EC 5.6.2.-]
Smarca4 (110301564): transcription activator BRG1 isoform X4 [K11647; EC 5.6.2.-]
Arid2 (110310205): AT-rich interactive domain-containing protein 2 isoform X1 [K11765]
Pbrm1 (110309104): protein polybromo-1 isoform X8 [K11757]
Brd7 (110299772): bromodomain-containing protein 7 isoform X1 [K11723]

Compounds on the reference map, across all species:
Hydrogen peroxide; DNA; Calcium cation; Diacylglycerol; Nitric oxide; Superoxide; D-myo-Inositol 1,4,5-trisphosphate; Acrolein; Phosphatidylinositol-3,4,5-trisphosphate; Vinyl chloride; Aflatoxin B1; Hydroxyl radical; Hydroperoxyl radical; 4-Hydroxynonenal

Related pathways:
MAPK signaling pathway; Calcium signaling pathway; Cell cycle; p53 signaling pathway; PI3K-Akt signaling pathway; Wnt signaling pathway; TGF-beta signaling pathway; Non-alcoholic fatty liver disease; Alcoholic liver disease; Hepatitis C; Hepatitis B
